AGORA2 Paenibacillus antibioticophila GD11: Arginine and proline metabolism
Organism: Paenibacillus antibioticophila GD11
19 reactions and 22 genes.
Reactions are grouped by the subsystem they have in other AGORA2 strains.

1. 5-deoxyadenosine nuclosidase
   5-Deoxyadenosine + H2O => 5-deoxyribose + Adenine  (cytoplasm)

2. acetylornithine transaminase, EC 2.6.1.11
   N(2)-acetyl-L-ornithine + 2-Oxoglutarate <=> 2-acetamido-5-oxopentanoate + L-glutamate  (cytoplasm)
   Genes: TX85_RS14670 or TX85_RS17585

3. glutamate 5-kinase, EC 2.7.2.11
   ATP + L-glutamate => ADP + L-Glutamate 5-phosphate  (cytoplasm)
   Genes: TX85_RS09510

4. Glutamate-5-semialdehyde dehydrogenase, reversible, EC 1.2.1.41
   L-Glutamate 5-phosphate + H+ + NADPH <=> L-Glutamate 5-semialdehyde + NADP+ + phosphate  (cytoplasm)
   Genes: TX85_RS09515

5. ornithine transacetylase, EC 2.3.1.35
   N(2)-acetyl-L-ornithine + L-glutamate <=> N-acetyl-L-glutamate(2-) + Ornithine  (cytoplasm)
   Genes: TX85_RS17595

6. acetylglutamate kinase, EC 2.7.2.8
   N-acetyl-L-glutamate(2-) + ATP => N-acetyl-L-gamma-glutamyl phosphate(3-) + ADP  (cytoplasm)
   Genes: TX85_RS17590

7. Adenosylmethionine Decarboxylase, EC 4.1.1.50
   S-Adenosyl-L-methionine + H+ => S-Adenosylmethioninamine + CO2  (cytoplasm)
   Genes: TX85_RS02385 or TX85_RS20575

8. allophanate hydrolase, EC 3.5.1.54
   Allophanate + H2O + 3 H+ => 2 CO2 + 2 Ammonium  (cytoplasm)
   Genes: TX85_RS16830

9. amidase, EC 3.5.1.4
   4-Guanidinobutanamide + H2O => 4-Guanidinobutanoate + Ammonium  (cytoplasm)
   Genes: TX85_RS09505

10. amidase, EC 3.5.1.4
   H2O + 2-Phenylacetamide => Ammonium + phenylacetate  (cytoplasm)
   Genes: TX85_RS09505

11. amidase, EC 3.5.1.4
   Acetamide + H2O => Acetate + Ammonium  (cytoplasm)
   Genes: TX85_RS09505

12. amidase, EC 3.5.1.4
   Acrylamide + H2O => acrylate + Ammonium  (cytoplasm)
   Genes: TX85_RS09505

13. arginine decarboxylase, EC 4.1.1.19
   L-arginine + H+ => agmatinium(2+) + CO2  (cytoplasm)
   Genes: TX85_RS11350

14. Agmantine deiminase, EC 3.5.3.12
   agmatinium(2+) + H2O => N-Carbamoylputrescine + Ammonium  (cytoplasm)
   Genes: TX85_RS18945

15. L-Erythro-4-Hydroxyglutamate:2-Oxoglutarate Aminotransferase, EC 2.6.1.1
   2-Oxoglutarate + erythro-4-hydroxy-L-glutamate(1-) => 4-hydroxy-2-oxoglutarate(2-) + L-glutamate  (cytoplasm)
   Genes: TX85_RS23490 or TX85_RS11490 or TX85_RS21025 or TX85_RS02700

16. 2-dehydro-3-deoxy-phosphogluconate aldolase, EC 4.1.2.14
   4-hydroxy-2-oxoglutarate(2-) <=> glyoxylate + Pyruvate  (cytoplasm)
   Genes: (TX85_RS12380 or TX85_RS23580) and (TX85_RS23580 or TX85_RS12680 or TX85_RS12380)

17. methylthioadenosine nucleosidase, EC 3.2.2.16
   5-Methylthioadenosine + H2O => 5-Methylthio-D-ribose + Adenine  (cytoplasm)
   Genes: TX85_RS11285 and TX85_RS11285

18. L-ProlineNADP+ 5-oxidoreductase, EC 1.5.1.2
   NADP+ + L-proline <=> 1-Pyrroline-5-carboxylate + 2 H+ + NADPH  (cytoplasm)
   Genes: TX85_RS09520 or TX85_RS21860

19. L-ProlineNAD+ 5-Oxidoreductase, EC 1.5.1.2, 1.5.99.8
   NAD+ + L-proline => 1-Pyrroline-5-carboxylate + 2 H+ + NADH  (cytoplasm)
   Genes: TX85_RS21860 or TX85_RS09520